# Histidine metabolism - Nasibacterium caprae ZY210820
KEGG pathway ncap00340
Organism: Nasibacterium caprae ZY210820
Genes are placed on KEGG's reference pathway by orthology. The organism may not use every step.
Only part of this genome's gene assignments is listed here.
Class: Metabolism > Amino acid metabolism

[Reactions]
- 3-(Imidazol-4-yl)-2-oxopropyl phosphate <=> L-Histidinol phosphate. L-Histidinol phosphate + 2-Oxoglutarate <=> 3-(Imidazol-4-yl)-2-oxopropyl phosphate + L-Glutamate (R03243, EC 2.6.1.9). Catalysed by histidinol-phosphate aminotransferase: hisC (LU301_00425).
- L-Glutamate + L-Cysteine => gamma-L-Glutamyl-L-cysteine. ATP + L-Glutamate + L-Cysteine <=> ADP + Orthophosphate + gamma-L-Glutamyl-L-cysteine (R00894, EC 6.3.2.2). Catalysed by glutamate---cysteine ligase: gshA (LU301_10835).
